Organism: Hoylesella enoeca. Proteins placed by automatic annotation (unreviewed entries).

Sub-pathway: adenosylcobalamin from cob(II)yrinate a,c-diamide
Step 2 of 7: corrinoid adenosyltransferase (EC 2.5.1.17). Genes: AS203_10665 (A0A0S2KPP0)
  2 cob(II)yrinate a,c diamide + reduced [electron-transfer flavoprotein] + 2 ATP = 2 adenosylcob(III)yrinate a,c-diamide + 2 triphosphate + oxidized [electron-transfer flavoprotein] + 3 H(+) [RHEA:11528]
  2 cob(II)alamin + reduced [electron-transfer flavoprotein] + 2 ATP = 2 adenosylcob(III)alamin + 2 triphosphate + oxidized [electron-transfer flavoprotein] + 3 H(+) [RHEA:28671]
Step 5 of 7: adenosylcobinamide-phosphate guanylyltransferase (EC 2.7.7.62); adenosylcobinamide kinase (EC 2.7.1.156). Genes: AS203_09550 (A0A0S2KLZ9)
  adenosylcob(III)inamide phosphate + GTP + H(+) = adenosylcob(III)inamide-GDP + diphosphate [RHEA:22712]
  adenosylcob(III)inamide + ATP = adenosylcob(III)inamide phosphate + ADP + H(+) [RHEA:15769]
  adenosylcob(III)inamide + GTP = adenosylcob(III)inamide phosphate + GDP + H(+) [RHEA:15765]
Step 7 of 7: adenosylcobinamide-GDP ribazoletransferase (EC 2.7.8.26). Genes: cobS (AS203_09540, A0A0S2KLX1)
  alpha-ribazole + adenosylcob(III)inamide-GDP = adenosylcob(III)alamin + GMP + H(+) [RHEA:16049]
  alpha-ribazole 5'-phosphate + adenosylcob(III)inamide-GDP = adenosylcob(III)alamin 5'-phosphate + GMP + H(+) [RHEA:23560]

Pathway: adenosylcobalamin biosynthesis (cofactor biosynthesis) in Hoylesella enoeca.
